# Cell division > cell cycle organisation > metaphase to anaphase transition > regulatory protein (OSD1/UVI4)

Organism: Chenopodium quinoa
Source: MapMan bin assignment (MapMan store resource 546)

Genes assigned to this bin (4):
- aur62008542-ra
- aur62021551-ra
- aur62023750-ra
- aur62002437-ra

Identifier: 13.2.4.3
Parent bin: Cell division > cell cycle organisation > metaphase to anaphase transition
